Purine metabolism - Chryseobacterium gotjawalense
KEGG pathway chrc00230
Organism: Chryseobacterium gotjawalense (Prokaryotes > Bacteria > Bacteroidota > Chryseobacterium)
Derived from the reference map by orthology, which does not show that the pathway is active here.
Class: Metabolism > Nucleotide metabolism

De novo purine biosynthesis, PRPP + glutamine => IMP (module M00048, complete in this genome):
1) 5-Phospho-alpha-D-ribose 1-diphosphate + L-Glutamine => 5-Phosphoribosylamine. 5-Phosphoribosylamine + Diphosphate + L-Glutamate <=> L-Glutamine + 5-Phospho-alpha-D-ribose 1-diphosphate + H2O (R01072, EC 2.4.2.14). Catalysed by amidophosphoribosyltransferase: purF (QGN23_05005).
2) 5-Phosphoribosylamine => 5'-Phosphoribosylglycinamide. ATP + 5-Phosphoribosylamine + Glycine <=> ADP + Orthophosphate + 5'-Phosphoribosylglycinamide (R04144, EC 6.3.4.13). Catalysed by phosphoribosylamine---glycine ligase: purD (QGN23_00130).
3) 5'-Phosphoribosylglycinamide => 5'-Phosphoribosyl-N-formylglycinamide. 10-Formyltetrahydrofolate + 5'-Phosphoribosylglycinamide <=> Tetrahydrofolate + 5'-Phosphoribosyl-N-formylglycinamide (R04325, EC 2.1.2.2). Catalysed by phosphoribosylglycinamide formyltransferase 1: purN (QGN23_00120).
4) 5'-Phosphoribosyl-N-formylglycinamide => 2-(Formamido)-N1-(5'-phosphoribosyl)acetamidine. ATP + 5'-Phosphoribosyl-N-formylglycinamide + L-Glutamine + H2O <=> ADP + Orthophosphate + 2-(Formamido)-N1-(5'-phosphoribosyl)acetamidine + L-Glutamate (R04463, EC 6.3.5.3). Catalysed by phosphoribosylformylglycinamidine synthase: QGN23_05025.
5) 2-(Formamido)-N1-(5'-phosphoribosyl)acetamidine => Aminoimidazole ribotide. ATP + 2-(Formamido)-N1-(5'-phosphoribosyl)acetamidine <=> ADP + Orthophosphate + Aminoimidazole ribotide (R04208, EC 6.3.3.1). Catalysed by phosphoribosylformylglycinamidine cyclo-ligase: purM (QGN23_00115).
6) Aminoimidazole ribotide => 5-Carboxyamino-1-(5-phospho-D-ribosyl)imidazole. ATP + Aminoimidazole ribotide + HCO3- <=> ADP + Orthophosphate + 5-Carboxyamino-1-(5-phospho-D-ribosyl)imidazole (R07404, EC 6.3.4.18). Catalysed by 5-(carboxyamino)imidazole ribonucleotide synthase: QGN23_06530.
7) 5-Carboxyamino-1-(5-phospho-D-ribosyl)imidazole <=> 1-(5-Phospho-D-ribosyl)-5-amino-4-imidazolecarboxylate (R07405, EC 5.4.99.18). Catalysed by 5-(carboxyamino)imidazole ribonucleotide mutase: purE (QGN23_07400).
8) 1-(5-Phospho-D-ribosyl)-5-amino-4-imidazolecarboxylate <=> 1-(5'-Phosphoribosyl)-5-amino-4-(N-succinocarboxamide)-imidazole. ATP + 1-(5-Phospho-D-ribosyl)-5-amino-4-imidazolecarboxylate + L-Aspartate <=> ADP + Orthophosphate + 1-(5'-Phosphoribosyl)-5-amino-4-(N-succinocarboxamide)-imidazole (R04591, EC 6.3.2.6). Catalysed by phosphoribosylaminoimidazole-succinocarboxamide synthase: QGN23_05010.
9) 1-(5'-Phosphoribosyl)-5-amino-4-(N-succinocarboxamide)-imidazole <=> 1-(5'-Phosphoribosyl)-5-amino-4-imidazolecarboxamide. 1-(5'-Phosphoribosyl)-5-amino-4-(N-succinocarboxamide)-imidazole <=> Fumarate + 1-(5'-Phosphoribosyl)-5-amino-4-imidazolecarboxamide (R04559, EC 4.3.2.2). Catalysed by adenylosuccinate lyase: purB (QGN23_05035).
10) 1-(5'-Phosphoribosyl)-5-amino-4-imidazolecarboxamide => 1-(5'-Phosphoribosyl)-5-formamido-4-imidazolecarboxamide. 10-Formyltetrahydrofolate + 1-(5'-Phosphoribosyl)-5-amino-4-imidazolecarboxamide <=> Tetrahydrofolate + 1-(5'-Phosphoribosyl)-5-formamido-4-imidazolecarboxamide (R04560, EC 2.1.2.3). Catalysed by phosphoribosylaminoimidazolecarboxamide formyltransferase / IMP cyclohydrolase: purH (QGN23_00125).
11) 1-(5'-Phosphoribosyl)-5-formamido-4-imidazolecarboxamide <=> IMP. IMP + H2O <=> 1-(5'-Phosphoribosyl)-5-formamido-4-imidazolecarboxamide (R01127, EC 3.5.4.10). Catalysed by phosphoribosylaminoimidazolecarboxamide formyltransferase / IMP cyclohydrolase: purH.

Guanine ribonucleotide biosynthesis, IMP => GDP,GTP (module M00050, complete in this genome):
1) IMP => Xanthosine 5'-phosphate. IMP + NAD+ + H2O <=> Xanthosine 5'-phosphate + NADH + H+ (R01130, EC 1.1.1.205). Catalysed by IMP dehydrogenase: guaB (QGN23_12165).
2) Xanthosine 5'-phosphate => GMP. ATP + Xanthosine 5'-phosphate + Ammonia <=> AMP + Diphosphate + GMP (R01230, EC 6.3.5.2). Catalysed by GMP synthase (glutamine-hydrolysing): guaA (QGN23_00135). Alternatively: ATP + Xanthosine 5'-phosphate + L-Glutamine + H2O <=> AMP + Diphosphate + GMP + L-Glutamate (R01231, EC 6.3.5.2). Catalysed by GMP synthase (glutamine-hydrolysing): guaA.
3) GMP <=> GDP. ATP + GMP <=> ADP + GDP (R00332, EC 2.7.4.8). Catalysed by guanylate kinase: gmk (QGN23_13380).
4) GDP <=> GTP. ATP + GDP <=> ADP + GTP (R00330, EC 2.7.4.6). Catalysed by nucleoside-diphosphate kinase: QGN23_02375.

Adenine ribonucleotide biosynthesis, IMP => ADP,ATP (module M00049, complete in this genome):
1) IMP => N6-(1,2-Dicarboxyethyl)-AMP. GTP + IMP + L-Aspartate <=> GDP + Orthophosphate + N6-(1,2-Dicarboxyethyl)-AMP (R01135, EC 6.3.4.4). Catalysed by adenylosuccinate synthase: QGN23_05215.
2) N6-(1,2-Dicarboxyethyl)-AMP => AMP. N6-(1,2-Dicarboxyethyl)-AMP <=> Fumarate + AMP (R01083, EC 4.3.2.2). Catalysed by adenylosuccinate lyase: purB.
3) AMP <=> ADP. ATP + AMP <=> 2 ADP (R00127, EC 2.7.4.3). Catalysed by adenylate kinase: QGN23_05225.
4) ADP <=> ATP. ATP + NDP <=> ADP + Nucleoside triphosphate (R00331, EC 2.7.4.6). Catalysed by nucleoside-diphosphate kinase: QGN23_02375.

Deoxyribonucleotide biosynthesis, ADP/GDP/CDP/UDP => dATP/dGTP/dCTP/dUTP (module M00053, complete in this genome):
1) ADP => dADP. dADP + Thioredoxin disulfide + H2O <=> Thioredoxin + ADP (R02017, EC 1.17.4.1). Catalysed by ribonucleoside-diphosphate reductase alpha chain: QGN23_03300, QGN23_07655; ribonucleoside-diphosphate reductase beta chain: QGN23_07660.
2) dADP <=> dATP. ATP + dADP <=> ADP + dATP (R01137, EC 2.7.4.6). Catalysed by nucleoside-diphosphate kinase: QGN23_02375.
3) New starting compound: GDP => dGDP. dGDP + Thioredoxin disulfide + H2O <=> GDP + Thioredoxin (R02019, EC 1.17.4.1). Catalysed by ribonucleoside-diphosphate reductase alpha chain: QGN23_03300, QGN23_07655; ribonucleoside-diphosphate reductase beta chain: QGN23_07660.
4) dGDP <=> dGTP. ATP + dGDP <=> ADP + dGTP (R01857, EC 2.7.4.6). Catalysed by nucleoside-diphosphate kinase: QGN23_02375.
5) New starting compound: CDP => dCDP. dCDP + Thioredoxin disulfide + H2O <=> Thioredoxin + CDP (R02024, EC 1.17.4.1). Catalysed by ribonucleoside-diphosphate reductase alpha chain: QGN23_03300, QGN23_07655; ribonucleoside-diphosphate reductase beta chain: QGN23_07660.
6) dCDP => dCTP. ATP + dCDP <=> ADP + dCTP (R02326, EC 2.7.4.6). Catalysed by nucleoside-diphosphate kinase: QGN23_02375.
7) New starting compound: UDP => dUDP. dUDP + Thioredoxin disulfide + H2O <=> Thioredoxin + UDP (R02018, EC 1.17.4.1). Catalysed by ribonucleoside-diphosphate reductase alpha chain: QGN23_03300, QGN23_07655; ribonucleoside-diphosphate reductase beta chain: QGN23_07660.
8) dUDP => dUTP. ATP + dUDP <=> ADP + dUTP (R02331, EC 2.7.4.6). Catalysed by nucleoside-diphosphate kinase: QGN23_02375.

Guanine ribonucleotide degradation, GMP => Urate (module M00959, partly present):
1) GMP => Guanosine. GMP + H2O <=> Guanosine + Orthophosphate (R01227, EC 3.1.3.5). Catalysed by 5'-nucleotidase: QGN23_06515; 5'/3'-nucleotidase: surE (QGN23_09980).
2) Guanosine <=> Guanine. Guanosine + Orthophosphate <=> Guanine + alpha-D-Ribose 1-phosphate (R02147, EC 2.4.2.1). Catalysed by purine-nucleoside phosphorylase: QGN23_12235; purine-nucleoside phosphorylase: deoD (QGN23_08785).
3) Guanine => Xanthine. Reaction R01676. No gene is listed for this step.
4) Xanthine => Urate. Reaction R02103 or R02107. No gene is listed for this step.

Further reactions:
* IMP => Inosine. IMP + H2O <=> Inosine + Orthophosphate (R01126, EC 3.1.3.5). Catalysed by 5'-nucleotidase: QGN23_06515; 5'/3'-nucleotidase: surE.
* AMP => Adenosine. AMP + H2O <=> Adenosine + Orthophosphate (R00183, EC 3.1.3.5). Catalysed by 5'-nucleotidase: QGN23_06515; 5'/3'-nucleotidase: surE.
* Inosine <=> Hypoxanthine. Inosine + Orthophosphate <=> Hypoxanthine + alpha-D-Ribose 1-phosphate (R01863, EC 2.4.2.1). Catalysed by purine-nucleoside phosphorylase: QGN23_12235; purine-nucleoside phosphorylase: deoD.
* 5-Hydroxyisourate => 5-Hydroxy-2-oxo-4-ureido-2,5-dihydro-1H-imidazole-5-carboxylate. 5-Hydroxyisourate + H2O <=> 5-Hydroxy-2-oxo-4-ureido-2,5-dihydro-1H-imidazole-5-carboxylate (R06601, EC 3.5.2.17). Catalysed by 5-hydroxyisourate hydrolase: uraH (QGN23_04180).
* D-Ribose 5-phosphate => 5-Phospho-alpha-D-ribose 1-diphosphate. ATP + D-Ribose 5-phosphate <=> AMP + 5-Phospho-alpha-D-ribose 1-diphosphate (R01049, EC 2.7.6.1). Catalysed by ribose-phosphate pyrophosphokinase: QGN23_10570.
* 1-(5'-Phosphoribosyl)-5-amino-4-imidazolecarboxamide <=> 5-Amino-4-imidazolecarboxyamide. 1-(5'-Phosphoribosyl)-5-amino-4-imidazolecarboxamide + Diphosphate <=> 5-Amino-4-imidazolecarboxyamide + 5-Phospho-alpha-D-ribose 1-diphosphate (R04378, EC 2.4.2.7). Catalysed by adenine phosphoribosyltransferase: QGN23_10800.
* Adenine => Hypoxanthine. Adenine + H2O <=> Hypoxanthine + Ammonia (R01244, EC 3.5.4.2). Catalysed by adenine deaminase: QGN23_02710.
* Hypoxanthine => IMP. IMP + Diphosphate <=> Hypoxanthine + 5-Phospho-alpha-D-ribose 1-diphosphate (R01132, EC 2.4.2.8). Catalysed by hypoxanthine phosphoribosyltransferase: hpt (QGN23_05220).
* Adenine <=> Deoxyadenosine. Deoxyadenosine + Orthophosphate <=> Adenine + 2-Deoxy-D-ribose 1-phosphate (R02557, EC 2.4.2.1). Catalysed by purine-nucleoside phosphorylase: QGN23_12235; purine-nucleoside phosphorylase: deoD.
* Deoxyadenosine => dAMP. ATP + Deoxyadenosine <=> ADP + dAMP (R02089, EC 2.7.1.76). Catalysed by deoxyadenosine/deoxycytidine kinase: QGN23_01680.
* dAMP <=> dADP. ATP + dAMP <=> ADP + dADP (R01547, EC 2.7.4.3). Catalysed by adenylate kinase: QGN23_05225.
* dAMP <=> Deoxyadenosine. dAMP + H2O <=> Deoxyadenosine + Orthophosphate (R02088, EC 3.1.3.5). Catalysed by 5'-nucleotidase: QGN23_06515; 5'/3'-nucleotidase: surE.
* Deoxyinosine <=> Hypoxanthine. Deoxyinosine + Orthophosphate <=> Hypoxanthine + 2-Deoxy-D-ribose 1-phosphate (R02748, EC 2.4.2.1). Catalysed by purine-nucleoside phosphorylase: QGN23_12235; purine-nucleoside phosphorylase: deoD.
* AMP <=> Adenine. AMP + Diphosphate <=> Adenine + 5-Phospho-alpha-D-ribose 1-diphosphate (R00190, EC 2.4.2.7). Catalysed by adenine phosphoribosyltransferase: QGN23_10800.
* Adenosine <=> Adenine. Adenosine + Orthophosphate <=> Adenine + alpha-D-Ribose 1-phosphate (R01561, EC 2.4.2.1). Catalysed by purine-nucleoside phosphorylase: QGN23_12235; purine-nucleoside phosphorylase: deoD.
* Xanthine => Xanthosine 5'-phosphate. Xanthosine 5'-phosphate + Diphosphate <=> Xanthine + 5-Phospho-alpha-D-ribose 1-diphosphate (R02142, EC 2.4.2.8). Catalysed by hypoxanthine phosphoribosyltransferase: hpt.
* Xanthosine 5'-phosphate => Xanthosine. Xanthosine 5'-phosphate + H2O <=> Xanthosine + Orthophosphate (R02719, EC 3.1.3.5). Catalysed by 5'-nucleotidase: QGN23_06515; 5'/3'-nucleotidase: surE.
* Xanthosine <=> Xanthine. Xanthosine + Orthophosphate <=> Xanthine + alpha-D-Ribose 1-phosphate (R02297, EC 2.4.2.1). Catalysed by purine-nucleoside phosphorylase: QGN23_12235; purine-nucleoside phosphorylase: deoD.
* Urea => HCO3- + Ammonia. Urea + 2 H2O <=> HCO3- + 2 Ammonia (R13420, EC 3.5.1.5). Catalysed by urease subunit alpha: ureC (QGN23_13950); urease subunit beta: ureB (QGN23_13955); urease subunit gamma: ureA (QGN23_13960).
* GMP => IMP. IMP + Ammonia + NADP+ <=> GMP + NADPH + H+ (R01134, EC 1.7.1.7). Catalysed by GMP reductase: QGN23_09985.
* Guanine => GMP. GMP + Diphosphate <=> Guanine + 5-Phospho-alpha-D-ribose 1-diphosphate (R01229, EC 2.4.2.8). Catalysed by hypoxanthine phosphoribosyltransferase: hpt.
* dGTP => dGMP. dGTP + H2O <=> dGMP + Diphosphate (R01855, EC 3.6.1.-). Catalysed by XTP/dITP diphosphohydrolase: rdgB (QGN23_03205).
* dGMP <=> Deoxyguanosine. dGMP + H2O <=> Deoxyguanosine + Orthophosphate (R01968, EC 3.1.3.5). Catalysed by 5'-nucleotidase: QGN23_06515; 5'/3'-nucleotidase: surE.
* dGMP <=> dGDP. ATP + dGMP <=> ADP + dGDP (R02090, EC 2.7.4.8). Catalysed by guanylate kinase: gmk.
* N6-Succino-2-amino-2'-deoxyadenylate => dZMP. N6-Succino-2-amino-2'-deoxyadenylate <=> dZMP + Fumarate (R12851, EC 4.3.2.2). Catalysed by adenylosuccinate lyase: purB.
* dZMP => dZDP. dZMP + ATP <=> dZDP + ADP (R12852, EC 2.7.4.8). Catalysed by guanylate kinase: gmk.
* dZDP => dZTP. dZDP + ATP <=> dZTP + ADP (R12853, EC 2.7.4.6). Catalysed by nucleoside-diphosphate kinase: QGN23_02375.
* Deoxyguanosine <=> Guanine. Deoxyguanosine + Orthophosphate <=> Guanine + 2-Deoxy-D-ribose 1-phosphate (R01969, EC 2.4.2.1). Catalysed by purine-nucleoside phosphorylase: QGN23_12235; purine-nucleoside phosphorylase: deoD.
* dGTP => Deoxyguanosine. dGTP + H2O <=> Deoxyguanosine + Triphosphate (R01856, EC 3.1.5.1). Catalysed by dGTPase: dgt (QGN23_05785).
* GTP => Guanosine 3'-diphosphate 5'-triphosphate. ATP + GTP <=> AMP + Guanosine 3'-diphosphate 5'-triphosphate (R00429, EC 2.7.6.5). Catalysed by GTP diphosphokinase / guanosine-3',5'-bis(diphosphate) 3'-diphosphatase: QGN23_01645.
* Guanosine 3'-diphosphate 5'-triphosphate <=> Guanosine 3',5'-bis(diphosphate). Guanosine 3'-diphosphate 5'-triphosphate + H2O <=> Guanosine 3',5'-bis(diphosphate) + Orthophosphate (R03409, EC 3.6.1.11, 3.6.1.40). Catalysed by exopolyphosphatase / guanosine-5'-triphosphate,3'-diphosphate pyrophosphatase: QGN23_12970.
* Guanosine 3',5'-bis(diphosphate) <=> GDP. Guanosine 3',5'-bis(diphosphate) + H2O <=> GDP + Diphosphate (R00336, EC 3.1.7.2). Catalysed by GTP diphosphokinase / guanosine-3',5'-bis(diphosphate) 3'-diphosphatase: QGN23_01645.
* IDP <=> ITP. ATP + IDP <=> ADP + ITP (R00722, EC 2.7.4.6). Catalysed by nucleoside-diphosphate kinase: QGN23_02375.
* ITP => IMP. ITP + H2O <=> IMP + Diphosphate (R00720, EC 3.6.1.66). Catalysed by XTP/dITP diphosphohydrolase: rdgB.
* alpha-D-Ribose 1-phosphate <=> D-Ribose 5-phosphate (R01057, EC 5.4.2.2). Catalysed by phosphoglucomutase: QGN23_02225.
* XTP => Xanthosine 5'-phosphate. XTP + H2O <=> Xanthosine 5'-phosphate + Diphosphate (R02720, EC 3.6.1.66). Catalysed by XTP/dITP diphosphohydrolase: rdgB.
* dIDP <=> dITP. ATP + dIDP <=> ADP + dITP (R03530, EC 2.7.4.6). Catalysed by nucleoside-diphosphate kinase: QGN23_02375.
* dITP => 2'-Deoxyinosine 5'-phosphate. dITP + H2O <=> 2'-Deoxyinosine 5'-phosphate + Diphosphate (R03531, EC 3.6.1.66). Catalysed by XTP/dITP diphosphohydrolase: rdgB.
* 3'-AMP => Adenosine. 3'-AMP + H2O <=> Adenosine + Orthophosphate (R01562, EC 3.1.3.6). Catalysed by 5'/3'-nucleotidase: surE.
* Guanosine 3'-phosphate => Guanosine. Guanosine 3'-phosphate + H2O <=> Guanosine + Orthophosphate (R02148, EC 3.1.3.6). Catalysed by 5'/3'-nucleotidase: surE.

Modules complete in this genome:
* De novo purine biosynthesis, PRPP + glutamine => IMP (M00048)
* Adenine ribonucleotide biosynthesis, IMP => ADP,ATP (M00049)
* Guanine ribonucleotide biosynthesis, IMP => GDP,GTP (M00050)
* Deoxyribonucleotide biosynthesis, ADP/GDP/CDP/UDP => dATP/dGTP/dCTP/dUTP (M00053)
* PRPP biosynthesis, ribose-5P => PRPP (M00005)
